Pathway: Bacterial secretion system - Pseudomonas lundensis
KEGG pathway plq03070
Organism: Pseudomonas lundensis (Prokaryotes > Bacteria > other Gammaproteobacteria > Pseudomonas)
Derived from the reference map by orthology, which does not show that the pathway is active here.
Class: Environmental Information Processing > Membrane transport

Genes
* AA042_12500: channel protein TolC [K12340]
* AA042_08580: EscF/YscF/HrpA family type III secretion system needle major subunit [K03221]
* AA042_08465: hypothetical protein [K04056]
* AA042_08460: type III secretion system needle length determinant [K04057]
* AA042_08490: type III secretion protein, YscX family [K04059]
* AA042_08565: EscC/YscC/HrcC family type III secretion system outer membrane ring protein [K03219]
* AA042_08475: type III secretion protein [K04058]
* AA042_08450: EscR/YscR/HrcR family type III secretion system export apparatus protein [K03226]
* AA042_08445: EscS/YscS/HrcS family type III secretion system export apparatus protein [K03227]
* AA042_08440: EscT/YscT/HrcT family type III secretion system export apparatus protein [K03228]
* AA042_08435: EscU/YscU/HrcU family type III secretion system export apparatus switch protein [K03229]
* AA042_08500: EscV/YscV/HrcV family type III secretion system export apparatus protein [K03230]
* AA042_08470: EscN/YscN/HrcN family type III secretion system ATPase [K03224; EC 7.4.2.8]
* AA042_08455: hypothetical protein [K03225]
* AA042_08610: type III secretion system protein [K03223]
* AA042_12040: type II secretion system protein GspD [K02453]
* AA042_12050: type II secretion system protein GspF [K02455]
* AA042_12055: type II secretion system protein GspG [K02456]
* AA042_12060: hypothetical protein [K02457]
* AA042_12065: type II secretion system protein GspI [K02458]
* AA042_12070: type II secretion system protein GspJ [K02459]
* AA042_12075: hypothetical protein [K02460]
* AA042_12080: hypothetical protein [K02461]
* AA042_12085: hypothetical protein [K02462]
* AA042_11280: type II secretion system protein E [K02454; EC 7.4.2.8]
* AA042_12045: type II secretion system protein GspE [K02454; EC 7.4.2.8]
* AA042_05385: protein-export membrane protein SecD [K03072]
* AA042_05380: protein-export membrane protein SecF [K03074]
* AA042_07520: preprotein translocase subunit SecE [K03073]
* AA042_14000: preprotein translocase subunit SecG [K03075]
* AA042_07355: preprotein translocase subunit SecY [K03076]
* AA042_05390: preprotein translocase subunit YajC [K03210]
* AA042_10410: membrane protein insertase YidC [K03217]
* AA042_05455: hypothetical protein [K03217]
* AA042_16950: preprotein translocase subunit SecA [K03070; EC 7.4.2.8]
* AA042_08880: signal recognition particle-docking protein FtsY [K03110]
* AA042_11600: protein-export chaperone SecB [K03071]
* AA042_15475: signal recognition particle protein [K03106; EC 3.6.5.4]
* tatA (AA042_11870): Sec-independent protein translocase TatA [K03116]
* AA042_11860: twin arginine-targeting protein translocase TatC [K03118]
* AA042_21275: type IV secretion protein Rhs [K11904]
* AA042_15175: type IV secretion protein Rhs [K11904]
* AA042_12250: type IV secretion protein Rhs [K11904]
* AA042_00955: hypothetical protein [K11903]
* AA042_21270: hypothetical protein [K11903]
* AA042_04130: hypothetical protein [K11903]
* AA042_02800: hypothetical protein [K11903]
* AA042_13735: hypothetical protein [K11903]
* AA042_21150: hypothetical protein [K11903]
* AA042_07085: type VI secretion system-associated lipoprotein [K11906]
* AA042_21215: type VI secretion system-associated lipoprotein [K11906]
* AA042_07070: type VI secretion protein VasK [K11891]
* AA042_21200: type VI secretion protein VasK [K11891]
* AA042_07075: hypothetical protein [K11892]
* AA042_21205: hypothetical protein [K11892]
* AA042_07105: ClpV1 family T6SS ATPase [K11907]
* AA042_21235: ClpV1 family T6SS ATPase [K11907]
* AA042_07065: protein phosphatase [K11915; EC 3.1.3.16]
* AA042_21195: protein phosphatase [K11915; EC 3.1.3.16]
